EMBL GEMs Sulfobacillus thermosulfidooxidans DSM 9293: Other Amino Acid Metabolism
Organism: Sulfobacillus thermosulfidooxidans DSM 9293
3 reactions and 1 gene.
The model file names no subsystems; reactions are grouped by the subsystem or pathway that their identifiers have in BiGG, VMH, KEGG or MetaCyc, so a group may be only a fragment of its pathway.

reaction | equation | compartment | EC | gene rule | PMID
CHOLD: Choline dehydrogenase | Choline + NAD+ -> Betaine aldehyde + H+ + NADH | cytosol | 1.1.1.1 | - | -
DALAOX: D amino acid oxidase | D-Alanine + H2O + O2 -> Hydrogen peroxide + Ammonium + Pyruvate | cytosol | 1.4.3.3 | WP_020376285.1 | -
GTMLT: G glutamyltransferase | L-Alanine + Reduced glutathione -> Cys-Gly + 5 L Glutamyl L alanine | cytosol | 2.3.2.2 | - | -